# Carubv10019280m.g targets (part 3 of 4)

Organism: Capsella rubella
Source: PlantRegMap
Method: promoter scan with the factor's binding motif, no further support

Genes with the motif in their promoter, continued:
Carubv10000254m.g, Carubv10016222m.g, Carubv10008082m.g, Carubv10020672m.g, Carubv10027989m.g, Carubv10023543m.g, Carubv10019224m.g, Carubv10026121m.g, Carubv10008940m.g, Carubv10005401m.g, Carubv10024988m.g, Carubv10016591m.g, Carubv10016069m.g, Carubv10021361m.g, Carubv10009649m.g, Carubv10018617m.g, Carubv10002106m.g, Carubv10016144m.g, Carubv10003408m.g, Carubv10014411m.g, Carubv10009126m.g, Carubv10019269m.g, Carubv10004500m.g, Carubv10021346m.g, Carubv10004843m.g,
Carubv10016454m.g, Carubv10014519m.g, Carubv10025102m.g, Carubv10020899m.g, Carubv10000693m.g, Carubv10011514m.g, Carubv10020280m.g, Carubv10017008m.g, Carubv10028465m.g, Carubv10026837m.g, Carubv10015781m.g, Carubv10014102m.g, Carubv10024209m.g, Carubv10015093m.g, Carubv10010353m.g, Carubv10009497m.g, Carubv10011802m.g, Carubv10002733m.g, Carubv10015411m.g, Carubv10019654m.g, Carubv10025549m.g, Carubv10024834m.g, Carubv10015393m.g, Carubv10016894m.g, Carubv10025070m.g,
Carubv10024837m.g, Carubv10014616m.g, Carubv10009931m.g, Carubv10022892m.g, Carubv10001580m.g, Carubv10004864m.g, Carubv10022812m.g, Carubv10020186m.g, Carubv10008770m.g, Carubv10027163m.g, Carubv10012588m.g, Carubv10028347m.g, Carubv10024162m.g, Carubv10006231m.g, Carubv10000788m.g, Carubv10000921m.g, Carubv10008725m.g, Carubv10014341m.g, Carubv10014906m.g, Carubv10012943m.g, Carubv10015875m.g, Carubv10026457m.g, Carubv10012957m.g, Carubv10014343m.g, Carubv10024196m.g,
Carubv10016515m.g, Carubv10008833m.g, Carubv10013207m.g, Carubv10012014m.g, Carubv10027913m.g, Carubv10004542m.g, Carubv10017247m.g, Carubv10020474m.g, Carubv10022896m.g, Carubv10017197m.g, Carubv10012467m.g, Carubv10025684m.g, Carubv10028601m.g, Carubv10020363m.g, Carubv10019518m.g, Carubv10002133m.g, Carubv10000099m.g, Carubv10009932m.g, Carubv10028382m.g, Carubv10003959m.g, Carubv10014222m.g, Carubv10001372m.g, Carubv10008091m.g, Carubv10018982m.g, Carubv10024237m.g,
Carubv10017378m.g, Carubv10021620m.g, Carubv10023905m.g, Carubv10012116m.g, Carubv10011589m.g, Carubv10000344m.g, Carubv10012843m.g, Carubv10000342m.g, Carubv10026723m.g, Carubv10028165m.g, Carubv10014375m.g, Carubv10016321m.g, Carubv10007015m.g, Carubv10013177m.g, Carubv10028146m.g, Carubv10006463m.g, Carubv10001320m.g, Carubv10016385m.g, Carubv10008107m.g, Carubv10016062m.g, Carubv10017598m.g, Carubv10004849m.g, Carubv10026190m.g, Carubv10006228m.g, Carubv10017245m.g,
Carubv10013302m.g, Carubv10008601m.g, Carubv10018802m.g, Carubv10018408m.g, Carubv10009636m.g, Carubv10016865m.g, Carubv10020541m.g, Carubv10015654m.g, Carubv10012394m.g, Carubv10003738m.g, Carubv10024179m.g, Carubv10007026m.g, Carubv10013815m.g, Carubv10022191m.g, Carubv10023541m.g, Carubv10001377m.g, Carubv10004765m.g, Carubv10010654m.g, Carubv10025825m.g, Carubv10007860m.g, Carubv10008870m.g, Carubv10005049m.g, Carubv10007162m.g, Carubv10014725m.g, Carubv10023015m.g,
Carubv10001570m.g, Carubv10002250m.g, Carubv10006669m.g, Carubv10021807m.g, Carubv10014552m.g, Carubv10010313m.g, Carubv10001612m.g, Carubv10028661m.g, Carubv10022267m.g, Carubv10025778m.g, Carubv10015182m.g, Carubv10002064m.g, Carubv10005243m.g, Carubv10019143m.g, Carubv10019053m.g, Carubv10026026m.g, Carubv10024660m.g, Carubv10015930m.g, Carubv10019389m.g, Carubv10011985m.g, Carubv10018424m.g, Carubv10028189m.g, Carubv10028232m.g, Carubv10028106m.g, Carubv10024406m.g,
Carubv10001921m.g, Carubv10021435m.g, Carubv10025876m.g, Carubv10006023m.g, Carubv10022170m.g, Carubv10028329m.g, Carubv10011955m.g, Carubv10001739m.g, Carubv10001854m.g, Carubv10008284m.g, Carubv10009242m.g, Carubv10001060m.g, Carubv10001170m.g, Carubv10001926m.g, Carubv10001154m.g, Carubv10021584m.g, Carubv10011539m.g, Carubv10020332m.g, Carubv10010510m.g, Carubv10001427m.g, Carubv10000598m.g, Carubv10026315m.g, Carubv10024590m.g, Carubv10028557m.g, Carubv10005738m.g,
Carubv10010826m.g, Carubv10015873m.g, Carubv10017782m.g, Carubv10006410m.g, Carubv10008175m.g, Carubv10010301m.g, Carubv10011557m.g, Carubv10020111m.g, Carubv10027891m.g, Carubv10023781m.g, Carubv10012213m.g, Carubv10026341m.g, Carubv10025063m.g, Carubv10017406m.g, Carubv10008639m.g, Carubv10020755m.g, Carubv10018754m.g, Carubv10004618m.g, Carubv10014976m.g, Carubv10003241m.g, Carubv10002355m.g, Carubv10023735m.g, Carubv10019201m.g, Carubv10027711m.g, Carubv10026268m.g,
Carubv10009955m.g, Carubv10027067m.g, Carubv10022145m.g, Carubv10004909m.g, Carubv10011169m.g, Carubv10015541m.g, Carubv10006545m.g, Carubv10028176m.g, Carubv10010134m.g, Carubv10013393m.g, Carubv10023674m.g, Carubv10015584m.g, Carubv10004606m.g, Carubv10027620m.g, Carubv10015830m.g, Carubv10016129m.g, Carubv10004349m.g, Carubv10023783m.g, Carubv10007902m.g, Carubv10000732m.g, Carubv10009615m.g, Carubv10004644m.g, Carubv10012167m.g, Carubv10026489m.g, Carubv10017661m.g,
Carubv10011676m.g, Carubv10012393m.g, Carubv10024479m.g, Carubv10025843m.g, Carubv10015890m.g, Carubv10021370m.g, Carubv10011815m.g, Carubv10009128m.g, Carubv10001987m.g, Carubv10001583m.g, Carubv10026055m.g, Carubv10019593m.g, Carubv10010771m.g, Carubv10009330m.g, Carubv10020555m.g, Carubv10028645m.g, Carubv10027167m.g, Carubv10016119m.g, Carubv10028664m.g, Carubv10021487m.g, Carubv10025841m.g, Carubv10023959m.g, Carubv10005610m.g, Carubv10025193m.g, Carubv10007412m.g,
Carubv10017289m.g, Carubv10011730m.g, Carubv10024526m.g, Carubv10002439m.g, Carubv10004149m.g, Carubv10027775m.g, Carubv10004297m.g, Carubv10021379m.g, Carubv10011081m.g, Carubv10006172m.g, Carubv10014182m.g, Carubv10005312m.g, Carubv10004950m.g, Carubv10000352m.g, Carubv10016581m.g, Carubv10004138m.g, Carubv10002601m.g, Carubv10023125m.g, Carubv10017747m.g, Carubv10026751m.g, Carubv10027077m.g, Carubv10025322m.g, Carubv10022726m.g, Carubv10020461m.g, Carubv10013961m.g,
Carubv10016712m.g, Carubv10022600m.g, Carubv10014044m.g, Carubv10009201m.g, Carubv10015336m.g, Carubv10004419m.g, Carubv10025786m.g, Carubv10021055m.g, Carubv10022581m.g, Carubv10001069m.g, Carubv10004737m.g, Carubv10019520m.g, Carubv10014949m.g, Carubv10024204m.g, Carubv10001573m.g, Carubv10027044m.g, Carubv10024819m.g, Carubv10026940m.g, Carubv10007710m.g, Carubv10016450m.g, Carubv10009264m.g, Carubv10007449m.g, Carubv10028567m.g, Carubv10024012m.g, Carubv10016399m.g,
Carubv10001928m.g, Carubv10005716m.g, Carubv10024302m.g, Carubv10021243m.g, Carubv10015710m.g, Carubv10028423m.g, Carubv10011225m.g, Carubv10028178m.g, Carubv10000188m.g, Carubv10000464m.g, Carubv10000674m.g, Carubv10000020m.g, Carubv10025137m.g, Carubv10018123m.g, Carubv10006987m.g, Carubv10007091m.g, Carubv10022931m.g, Carubv10008159m.g, Carubv10009067m.g, Carubv10019901m.g, Carubv10021587m.g, Carubv10027340m.g, Carubv10015993m.g, Carubv10012971m.g, Carubv10027925m.g,
Carubv10027630m.g, Carubv10022136m.g, Carubv10028127m.g, Carubv10004530m.g, Carubv10014027m.g, Carubv10020625m.g, Carubv10000341m.g, Carubv10025977m.g, Carubv10020852m.g, Carubv10014468m.g, Carubv10027842m.g, Carubv10003495m.g, Carubv10009097m.g, Carubv10004035m.g, Carubv10008174m.g, Carubv10027604m.g, Carubv10024210m.g, Carubv10009066m.g, Carubv10016373m.g, Carubv10024894m.g, Carubv10008038m.g, Carubv10024101m.g, Carubv10001188m.g, Carubv10012920m.g, Carubv10017184m.g,
Carubv10016920m.g, Carubv10008582m.g, Carubv10023725m.g, Carubv10012550m.g, Carubv10020457m.g, Carubv10020178m.g, Carubv10021844m.g, Carubv10012725m.g, Carubv10024766m.g, Carubv10009566m.g, Carubv10016919m.g, Carubv10003902m.g, Carubv10004365m.g, Carubv10024309m.g, Carubv10001493m.g, Carubv10028570m.g, Carubv10023900m.g, Carubv10015652m.g, Carubv10014387m.g, Carubv10019709m.g, Carubv10019365m.g, Carubv10028468m.g, Carubv10018800m.g, Carubv10001307m.g, Carubv10025028m.g,
Carubv10000172m.g, Carubv10004082m.g, Carubv10005388m.g, Carubv10008144m.g, Carubv10022102m.g, Carubv10025265m.g, Carubv10014542m.g, Carubv10016527m.g, Carubv10004652m.g, Carubv10006912m.g, Carubv10022669m.g, Carubv10027617m.g, Carubv10006610m.g, Carubv10008716m.g, Carubv10021166m.g, Carubv10004557m.g, Carubv10005184m.g, Carubv10009613m.g, Carubv10028526m.g, Carubv10001783m.g, Carubv10007028m.g, Carubv10019733m.g, Carubv10014737m.g, Carubv10023034m.g, Carubv10019871m.g,
Carubv10025500m.g, Carubv10000688m.g, Carubv10004698m.g, Carubv10022053m.g, Carubv10014769m.g, Carubv10000659m.g, Carubv10024902m.g, Carubv10008889m.g, Carubv10017616m.g, Carubv10001142m.g, Carubv10017904m.g, Carubv10008125m.g, Carubv10006330m.g, Carubv10024082m.g, Carubv10026771m.g, Carubv10023602m.g, Carubv10014644m.g, Carubv10018257m.g, Carubv10000704m.g, Carubv10002862m.g, Carubv10001715m.g, Carubv10000699m.g, Carubv10006810m.g, Carubv10016171m.g, Carubv10018392m.g,
Carubv10010025m.g, Carubv10016589m.g, Carubv10012928m.g, Carubv10019092m.g, Carubv10002857m.g, Carubv10025495m.g, Carubv10014663m.g, Carubv10013249m.g, Carubv10018207m.g, Carubv10021424m.g, Carubv10023802m.g, Carubv10015434m.g, Carubv10001197m.g, Carubv10001951m.g, Carubv10008188m.g, Carubv10014801m.g, Carubv10022744m.g, Carubv10024621m.g, Carubv10009167m.g, Carubv10008314m.g, Carubv10014279m.g, Carubv10000996m.g, Carubv10008584m.g, Carubv10018184m.g, Carubv10002059m.g,
Carubv10016150m.g, Carubv10000799m.g, Carubv10026740m.g, Carubv10010724m.g, Carubv10003592m.g, Carubv10027754m.g, Carubv10028536m.g, Carubv10017982m.g, Carubv10011199m.g, Carubv10010095m.g, Carubv10016929m.g, Carubv10026149m.g, Carubv10002683m.g, Carubv10018773m.g, Carubv10018574m.g, Carubv10001210m.g, Carubv10026461m.g, Carubv10009697m.g, Carubv10008149m.g, Carubv10004974m.g, Carubv10019119m.g, Carubv10016481m.g, Carubv10022329m.g, Carubv10026813m.g, Carubv10023723m.g,
Carubv10019333m.g, Carubv10015742m.g, Carubv10012068m.g, Carubv10013338m.g, Carubv10016750m.g, Carubv10014828m.g, Carubv10025355m.g, Carubv10024758m.g, Carubv10002776m.g, Carubv10022151m.g, Carubv10017422m.g, Carubv10002015m.g, Carubv10028140m.g, Carubv10008322m.g, Carubv10021465m.g, Carubv10000655m.g, Carubv10019720m.g, Carubv10012854m.g, Carubv10024149m.g, Carubv10011916m.g, Carubv10014869m.g, Carubv10008169m.g, Carubv10000513m.g, Carubv10000604m.g, Carubv10006071m.g,
Carubv10021404m.g, Carubv10005617m.g, Carubv10018344m.g, Carubv10023246m.g, Carubv10013646m.g, Carubv10024958m.g, Carubv10021106m.g, Carubv10003169m.g, Carubv10011428m.g, Carubv10027348m.g, Carubv10013748m.g, Carubv10028216m.g, Carubv10021653m.g, Carubv10006806m.g, Carubv10026148m.g, Carubv10006066m.g, Carubv10003429m.g, Carubv10005983m.g, Carubv10023385m.g, Carubv10003347m.g, Carubv10013964m.g, Carubv10027219m.g, Carubv10005897m.g, Carubv10001353m.g, Carubv10026313m.g,
Carubv10013603m.g, Carubv10026064m.g, Carubv10018813m.g, Carubv10014053m.g, Carubv10018938m.g, Carubv10001251m.g, Carubv10008239m.g, Carubv10026228m.g, Carubv10001315m.g, Carubv10019667m.g, Carubv10016029m.g, Carubv10015525m.g, Carubv10004360m.g, Carubv10004579m.g, Carubv10008841m.g, Carubv10025207m.g, Carubv10013457m.g, Carubv10014507m.g, Carubv10016166m.g, Carubv10008543m.g, Carubv10028512m.g, Carubv10012903m.g, Carubv10010235m.g, Carubv10025861m.g, Carubv10013820m.g,
Carubv10013369m.g, Carubv10027497m.g, Carubv10011808m.g, Carubv10008831m.g, Carubv10013276m.g, Carubv10020378m.g, Carubv10008537m.g, Carubv10027780m.g, Carubv10018983m.g, Carubv10016007m.g, Carubv10004762m.g, Carubv10009165m.g, Carubv10012551m.g, Carubv10003862m.g, Carubv10024119m.g, Carubv10014563m.g, Carubv10021941m.g, Carubv10020975m.g, Carubv10015684m.g, Carubv10021182m.g, Carubv10017780m.g, Carubv10015793m.g, Carubv10007351m.g, Carubv10006575m.g, Carubv10017011m.g,
Carubv10006640m.g, Carubv10017742m.g, Carubv10010970m.g, Carubv10005548m.g, Carubv10027752m.g, Carubv10005629m.g, Carubv10003013m.g, Carubv10016969m.g, Carubv10009094m.g, Carubv10014111m.g, Carubv10020817m.g, Carubv10019349m.g, Carubv10022244m.g, Carubv10027693m.g, Carubv10017362m.g, Carubv10017371m.g, Carubv10020205m.g, Carubv10012401m.g, Carubv10000868m.g, Carubv10010502m.g, Carubv10010180m.g, Carubv10027999m.g, Carubv10006132m.g, Carubv10024135m.g, Carubv10008056m.g,
Carubv10012979m.g, Carubv10005165m.g, Carubv10010001m.g, Carubv10025932m.g, Carubv10017464m.g, Carubv10015063m.g, Carubv10000758m.g, Carubv10026435m.g, Carubv10016774m.g, Carubv10019850m.g, Carubv10010836m.g, Carubv10020145m.g, Carubv10006195m.g, Carubv10026453m.g, Carubv10002765m.g, Carubv10008062m.g, Carubv10001044m.g, Carubv10025777m.g, Carubv10015905m.g, Carubv10015782m.g, Carubv10027265m.g, Carubv10017425m.g, Carubv10005614m.g, Carubv10025697m.g, Carubv10013166m.g,
Carubv10028270m.g, Carubv10017925m.g, Carubv10003151m.g, Carubv10002537m.g, Carubv10025410m.g, Carubv10025771m.g, Carubv10000499m.g, Carubv10028530m.g, Carubv10018916m.g, Carubv10027992m.g, Carubv10010307m.g, Carubv10025752m.g, Carubv10017953m.g, Carubv10011619m.g, Carubv10026504m.g, Carubv10018808m.g, Carubv10028482m.g, Carubv10009851m.g, Carubv10027582m.g, Carubv10018503m.g, Carubv10026081m.g, Carubv10026024m.g, Carubv10022144m.g, Carubv10013905m.g, Carubv10019880m.g,
Carubv10004534m.g, Carubv10000415m.g, Carubv10016720m.g, Carubv10008463m.g, Carubv10022422m.g, Carubv10027513m.g, Carubv10013428m.g, Carubv10012945m.g, Carubv10012595m.g, Carubv10024797m.g, Carubv10026188m.g, Carubv10013913m.g, Carubv10003042m.g, Carubv10007429m.g, Carubv10005175m.g, Carubv10027237m.g, Carubv10024814m.g, Carubv10019169m.g, Carubv10023661m.g, Carubv10013354m.g, Carubv10008346m.g, Carubv10013671m.g, Carubv10025277m.g, Carubv10021690m.g, Carubv10003497m.g,
Carubv10023728m.g, Carubv10016004m.g, Carubv10023134m.g, Carubv10009115m.g, Carubv10001437m.g, Carubv10025845m.g, Carubv10008394m.g, Carubv10004892m.g, Carubv10015802m.g, Carubv10017514m.g, Carubv10026069m.g, Carubv10020988m.g, Carubv10017347m.g, Carubv10019259m.g, Carubv10024372m.g, Carubv10020551m.g, Carubv10015946m.g, Carubv10027824m.g, Carubv10028470m.g, Carubv10012312m.g, Carubv10026976m.g, Carubv10020337m.g, Carubv10006519m.g, Carubv10021948m.g, Carubv10002477m.g,
Carubv10008678m.g, Carubv10010340m.g, Carubv10022334m.g, Carubv10012838m.g, Carubv10004801m.g, Carubv10007083m.g, Carubv10002951m.g, Carubv10026864m.g, Carubv10011552m.g, Carubv10023147m.g, Carubv10012850m.g, Carubv10000889m.g, Carubv10001336m.g, Carubv10019244m.g, Carubv10028619m.g, Carubv10024443m.g, Carubv10013243m.g, Carubv10001030m.g, Carubv10020889m.g, Carubv10023427m.g, Carubv10009677m.g, Carubv10025626m.g, Carubv10010258m.g, Carubv10014658m.g, Carubv10027189m.g,
Carubv10025089m.g, Carubv10023858m.g, Carubv10001682m.g, Carubv10013956m.g, Carubv10005434m.g, Carubv10004733m.g, Carubv10012447m.g, Carubv10009874m.g, Carubv10021957m.g, Carubv10003239m.g, Carubv10017962m.g, Carubv10010820m.g, Carubv10025019m.g, Carubv10017974m.g, Carubv10010011m.g, Carubv10027948m.g, Carubv10008610m.g, Carubv10005952m.g, Carubv10000457m.g, Carubv10002953m.g, Carubv10006286m.g, Carubv10000683m.g, Carubv10004041m.g, Carubv10022779m.g, Carubv10011769m.g,
Carubv10005179m.g, Carubv10016049m.g, Carubv10015122m.g, Carubv10005859m.g, Carubv10025601m.g, Carubv10013117m.g, Carubv10004407m.g, Carubv10008275m.g, Carubv10025594m.g, Carubv10011748m.g, Carubv10018244m.g, Carubv10009528m.g, Carubv10000165m.g, Carubv10002045m.g, Carubv10028574m.g, Carubv10007751m.g, Carubv10028245m.g, Carubv10015415m.g, Carubv10024598m.g, Carubv10009495m.g, Carubv10008185m.g, Carubv10003400m.g, Carubv10006456m.g, Carubv10025997m.g, Carubv10024597m.g,
Carubv10005625m.g, Carubv10021418m.g, Carubv10016382m.g, Carubv10022005m.g, Carubv10027713m.g, Carubv10015237m.g, Carubv10005098m.g, Carubv10016342m.g, Carubv10022984m.g, Carubv10005467m.g, Carubv10023088m.g, Carubv10004942m.g, Carubv10016018m.g, Carubv10000059m.g, Carubv10026957m.g, Carubv10004709m.g, Carubv10003348m.g, Carubv10026482m.g, Carubv10004992m.g, Carubv10017951m.g, Carubv10027524m.g, Carubv10010812m.g, Carubv10023635m.g, Carubv10022732m.g, Carubv10011306m.g,
Carubv10012624m.g, Carubv10025683m.g, Carubv10023370m.g, Carubv10023597m.g, Carubv10005567m.g, Carubv10006960m.g, Carubv10013555m.g, Carubv10003327m.g, Carubv10023227m.g, Carubv10001918m.g, Carubv10003474m.g, Carubv10018427m.g, Carubv10002660m.g, Carubv10000391m.g, Carubv10026498m.g, Carubv10014879m.g, Carubv10009348m.g, Carubv10001785m.g, Carubv10012211m.g, Carubv10014699m.g, Carubv10003612m.g, Carubv10016085m.g, Carubv10022615m.g, Carubv10008262m.g, Carubv10023595m.g,
Carubv10004494m.g, Carubv10005282m.g, Carubv10003975m.g, Carubv10014654m.g, Carubv10024879m.g, Carubv10003581m.g, Carubv10016700m.g, Carubv10015143m.g, Carubv10009533m.g, Carubv10000072m.g, Carubv10009715m.g, Carubv10000066m.g, Carubv10010206m.g, Carubv10010049m.g, Carubv10007193m.g, Carubv10027107m.g, Carubv10010259m.g, Carubv10007858m.g, Carubv10020228m.g, Carubv10001643m.g, Carubv10017781m.g, Carubv10027446m.g, Carubv10017660m.g, Carubv10018077m.g, Carubv10025523m.g,
Carubv10002315m.g, Carubv10013921m.g, Carubv10017339m.g, Carubv10016323m.g, Carubv10013845m.g, Carubv10022837m.g, Carubv10018152m.g, Carubv10008290m.g, Carubv10008615m.g, Carubv10003728m.g, Carubv10002494m.g, Carubv10001471m.g, Carubv10001569m.g, Carubv10002128m.g, Carubv10023206m.g, Carubv10024106m.g, Carubv10008565m.g, Carubv10012422m.g, Carubv10024952m.g, Carubv10006057m.g, Carubv10025920m.g, Carubv10001908m.g, Carubv10010224m.g, Carubv10025314m.g, Carubv10005291m.g,
Carubv10012983m.g, Carubv10026062m.g, Carubv10028374m.g, Carubv10022781m.g, Carubv10016787m.g, Carubv10023645m.g, Carubv10004844m.g, Carubv10000349m.g, Carubv10017217m.g, Carubv10010632m.g, Carubv10001624m.g, Carubv10001406m.g, Carubv10016451m.g, Carubv10010800m.g, Carubv10011636m.g, Carubv10021478m.g, Carubv10017535m.g, Carubv10020564m.g, Carubv10024299m.g, Carubv10006726m.g, Carubv10000640m.g, Carubv10021142m.g, Carubv10020501m.g, Carubv10001078m.g, Carubv10002640m.g,
Carubv10026734m.g, Carubv10008922m.g, Carubv10020193m.g, Carubv10014121m.g, Carubv10008252m.g, Carubv10010303m.g, Carubv10009125m.g, Carubv10025635m.g, Carubv10002088m.g, Carubv10018707m.g, Carubv10027320m.g, Carubv10011069m.g, Carubv10005366m.g, Carubv10014421m.g, Carubv10004463m.g, Carubv10013452m.g, Carubv10009428m.g, Carubv10022783m.g, Carubv10014775m.g, Carubv10020650m.g, Carubv10013768m.g, Carubv10021926m.g, Carubv10022697m.g, Carubv10018323m.g, Carubv10000084m.g,
Carubv10017024m.g, Carubv10018014m.g, Carubv10025569m.g, Carubv10025989m.g, Carubv10013797m.g, Carubv10004449m.g, Carubv10022415m.g, Carubv10009392m.g, Carubv10000397m.g, Carubv10011964m.g, Carubv10019790m.g, Carubv10014147m.g, Carubv10000686m.g, Carubv10004212m.g, Carubv10014586m.g, Carubv10005325m.g, Carubv10008302m.g, Carubv10020785m.g, Carubv10028275m.g, Carubv10014550m.g, Carubv10022866m.g, Carubv10010263m.g, Carubv10015638m.g, Carubv10014333m.g, Carubv10020261m.g,
Carubv10026048m.g, Carubv10008205m.g, Carubv10005110m.g, Carubv10014266m.g, Carubv10013364m.g, Carubv10015829m.g, Carubv10026819m.g, Carubv10010177m.g, Carubv10021547m.g, Carubv10024314m.g, Carubv10022827m.g, Carubv10023273m.g, Carubv10006679m.g, Carubv10017269m.g, Carubv10001076m.g, Carubv10027616m.g, Carubv10014348m.g, Carubv10016104m.g, Carubv10022013m.g, Carubv10009616m.g, Carubv10028399m.g, Carubv10019281m.g, Carubv10011316m.g, Carubv10007917m.g, Carubv10011860m.g,
Carubv10016620m.g, Carubv10008517m.g, Carubv10010536m.g, Carubv10004230m.g, Carubv10012966m.g, Carubv10002008m.g, Carubv10023606m.g, Carubv10002787m.g, Carubv10003125m.g, Carubv10023228m.g, Carubv10004091m.g, Carubv10020484m.g, Carubv10002274m.g, Carubv10015300m.g, Carubv10005728m.g, Carubv10001470m.g, Carubv10015290m.g, Carubv10025120m.g, Carubv10005935m.g, Carubv10001662m.g, Carubv10005328m.g, Carubv10008363m.g, Carubv10025681m.g, Carubv10012243m.g, Carubv10004434m.g,
Carubv10015513m.g, Carubv10025371m.g, Carubv10001436m.g, Carubv10027892m.g, Carubv10001535m.g, Carubv10002419m.g, Carubv10009826m.g, Carubv10028324m.g, Carubv10022913m.g, Carubv10016764m.g, Carubv10017299m.g, Carubv10002682m.g, Carubv10005056m.g, Carubv10003009m.g, Carubv10002070m.g, Carubv10018822m.g, Carubv10013540m.g, Carubv10018292m.g, Carubv10008199m.g, Carubv10019569m.g, Carubv10016771m.g, Carubv10002371m.g, Carubv10008839m.g, Carubv10018246m.g, Carubv10014988m.g,
Carubv10010585m.g, Carubv10009978m.g, Carubv10015267m.g, Carubv10028540m.g, Carubv10021914m.g, Carubv10023752m.g, Carubv10028683m.g, Carubv10018218m.g, Carubv10012150m.g, Carubv10006544m.g, Carubv10004386m.g, Carubv10020427m.g, Carubv10022831m.g, Carubv10018611m.g, Carubv10024677m.g, Carubv10014021m.g, Carubv10027333m.g, Carubv10010369m.g, Carubv10027139m.g, Carubv10013759m.g, Carubv10000660m.g, Carubv10006882m.g, Carubv10024967m.g, Carubv10016393m.g, Carubv10019501m.g,
Carubv10017295m.g, Carubv10021689m.g, Carubv10010475m.g, Carubv10002253m.g, Carubv10000573m.g, Carubv10005958m.g, Carubv10028384m.g, Carubv10020587m.g, Carubv10009468m.g, Carubv10016710m.g, Carubv10022778m.g, Carubv10000509m.g, Carubv10019090m.g, Carubv10000723m.g, Carubv10014488m.g, Carubv10009418m.g, Carubv10027496m.g, Carubv10001574m.g, Carubv10003816m.g, Carubv10026353m.g, Carubv10020046m.g, Carubv10003303m.g, Carubv10020680m.g, Carubv10010371m.g, Carubv10024122m.g,
Carubv10002069m.g, Carubv10002198m.g, Carubv10000841m.g, Carubv10017166m.g, Carubv10007353m.g, Carubv10017094m.g, Carubv10000590m.g, Carubv10028560m.g, Carubv10017267m.g, Carubv10028061m.g, Carubv10006415m.g, Carubv10003866m.g, Carubv10008224m.g, Carubv10009462m.g, Carubv10018124m.g, Carubv10000211m.g, Carubv10002395m.g, Carubv10018812m.g, Carubv10011683m.g, Carubv10027181m.g, Carubv10023938m.g, Carubv10022495m.g, Carubv10009524m.g, Carubv10004019m.g, Carubv10006507m.g,
Carubv10013812m.g, Carubv10006711m.g, Carubv10005775m.g, Carubv10020884m.g, Carubv10027109m.g, Carubv10024953m.g, Carubv10018016m.g, Carubv10001144m.g, Carubv10024191m.g, Carubv10019367m.g, Carubv10001870m.g, Carubv10004087m.g, Carubv10024498m.g, Carubv10008218m.g, Carubv10005850m.g, Carubv10026437m.g, Carubv10010867m.g, Carubv10024579m.g, Carubv10014198m.g, Carubv10019097m.g, Carubv10006972m.g, Carubv10019899m.g, Carubv10008918m.g, Carubv10018864m.g, Carubv10009867m.g,
Carubv10000814m.g, Carubv10001209m.g, Carubv10011159m.g, Carubv10019861m.g, Carubv10024817m.g, Carubv10001340m.g, Carubv10003846m.g, Carubv10017220m.g, Carubv10000585m.g, Carubv10011961m.g, Carubv10025837m.g, Carubv10007571m.g, Carubv10015151m.g, Carubv10020367m.g, Carubv10007296m.g, Carubv10010507m.g, Carubv10024045m.g, Carubv10027585m.g, Carubv10012816m.g, Carubv10020966m.g, Carubv10016977m.g, Carubv10019825m.g, Carubv10002619m.g, Carubv10004977m.g, Carubv10016389m.g,
Carubv10026189m.g, Carubv10006622m.g, Carubv10008399m.g, Carubv10000966m.g, Carubv10022518m.g, Carubv10028485m.g, Carubv10009192m.g, Carubv10027276m.g, Carubv10005182m.g, Carubv10013319m.g, Carubv10004544m.g, Carubv10007879m.g, Carubv10017622m.g, Carubv10019189m.g, Carubv10011062m.g, Carubv10018171m.g, Carubv10024506m.g, Carubv10008380m.g, Carubv10015356m.g, Carubv10026981m.g, Carubv10021777m.g, Carubv10020153m.g, Carubv10020719m.g, Carubv10014104m.g, Carubv10018326m.g,
Carubv10000984m.g, Carubv10011130m.g, Carubv10021715m.g, Carubv10000146m.g, Carubv10011459m.g, Carubv10004829m.g, Carubv10013056m.g, Carubv10011854m.g, Carubv10017121m.g, Carubv10012976m.g, Carubv10022868m.g, Carubv10013432m.g, Carubv10017682m.g, Carubv10024962m.g, Carubv10011519m.g, Carubv10008413m.g, Carubv10011122m.g, Carubv10026358m.g, Carubv10023373m.g, Carubv10026896m.g, Carubv10000965m.g, Carubv10003635m.g, Carubv10016513m.g, Carubv10014137m.g, Carubv10015427m.g,
Carubv10025208m.g, Carubv10002236m.g, Carubv10010569m.g, Carubv10013915m.g, Carubv10016875m.g, Carubv10013674m.g, Carubv10004528m.g, Carubv10005505m.g, Carubv10015763m.g, Carubv10015887m.g, Carubv10010563m.g, Carubv10026710m.g, Carubv10023647m.g, Carubv10026275m.g, Carubv10003455m.g, Carubv10003525m.g, Carubv10022950m.g, Carubv10003687m.g, Carubv10013280m.g, Carubv10008679m.g, Carubv10015346m.g, Carubv10008470m.g, Carubv10000155m.g, Carubv10024788m.g, Carubv10009639m.g,
Carubv10022906m.g, Carubv10004223m.g, Carubv10009350m.g, Carubv10022599m.g, Carubv10016275m.g, Carubv10019926m.g, Carubv10016826m.g, Carubv10027093m.g, Carubv10009052m.g, Carubv10022074m.g, Carubv10028637m.g, Carubv10028314m.g, Carubv10028327m.g, Carubv10019452m.g, Carubv10021321m.g, Carubv10008553m.g, Carubv10002005m.g, Carubv10005119m.g, Carubv10004752m.g, Carubv10024137m.g, Carubv10019589m.g, Carubv10006847m.g, Carubv10008461m.g, Carubv10019286m.g, Carubv10021118m.g,
Carubv10012871m.g, Carubv10025758m.g, Carubv10006004m.g, Carubv10027399m.g, Carubv10004953m.g, Carubv10023724m.g, Carubv10007541m.g, Carubv10009391m.g, Carubv10027451m.g, Carubv10025256m.g, Carubv10020310m.g, Carubv10027701m.g, Carubv10013080m.g, Carubv10010219m.g, Carubv10014659m.g, Carubv10026618m.g, Carubv10001929m.g, Carubv10020300m.g, Carubv10024551m.g, Carubv10022372m.g, Carubv10006975m.g, Carubv10019561m.g, Carubv10013520m.g, Carubv10012559m.g, Carubv10012547m.g,
Carubv10028655m.g, Carubv10008084m.g, Carubv10000839m.g, Carubv10013850m.g, Carubv10025275m.g, Carubv10020811m.g, Carubv10021635m.g, Carubv10013770m.g, Carubv10023186m.g, Carubv10017696m.g, Carubv10009918m.g, Carubv10023272m.g, Carubv10022724m.g, Carubv10000197m.g, Carubv10027244m.g, Carubv10015247m.g, Carubv10018266m.g, Carubv10015857m.g, Carubv10014619m.g, Carubv10004085m.g, Carubv10022550m.g, Carubv10001042m.g, Carubv10028527m.g, Carubv10026518m.g, Carubv10022229m.g
